Target: Cd59b
Organism: Rattus norvegicus (translated from human by orthology)
Evidence: text mining, prediction, high-throughput screens or automatic expansion of pathway diagrams; not curated as such by hand
Identifier: A0A8I6AWC9

Text-mined or predicted regulation:
- Tp53 (Cellular tumor antigen p53) induces transcription of Cd59b [ExTRI; PMID 11812190, 12553064]
- Transcription factors without a cited paper, each regulates transcription of Cd59b: A0A0G2JXN7, Batf, Bcl11a, Ebf1, Ep300, Mef2a, Pax5, Rxra, Sp1, Taf1, Tcf12, Usf2, Yy1 [ENCODE-distal]; A0A8I5ZMQ8, E2f4, Esr1, Ets1, Foxa1, Gata3, Hnf4a, Mitf, Tfap2c [PAZAR, DoRothEA confidence D]; Egr1, Spi1 [ENCODE-distal, PAZAR, DoRothEA confidence D]; Fos [ENCODE-proximal, JASPAR, PAZAR, DoRothEA confidence C]; Gata2 [ENCODE-proximal, PAZAR, DoRothEA confidence D]; Jun, Jund [ENCODE-proximal]